A KEGG organism pathway
Organism: Paenibacillus durus (Prokaryotes > Bacteria > Bacilli > Paenibacillus)
Projected from a reference pathway through KEGG orthologs, so not all of it need apply to this organism.

[Reactions]
* Malonyl-CoA + Acyl-carrier protein => Malonyl-[acyl-carrier protein]. Malonyl-CoA + Acyl-carrier protein <=> CoA + Malonyl-[acyl-carrier protein] (R01626, EC 2.3.1.39). Catalysed by [acyl-carrier-protein] S-malonyltransferase: PDUR_13555.
* Apo-[acyl-carrier protein] => Acyl-carrier protein. CoA + Apo-[acyl-carrier protein] <=> Adenosine 3',5'-bisphosphate + Acyl-carrier protein (R01625, EC 2.7.8.7). Catalysed by holo-[acyl-carrier protein] synthase: PDUR_03200.

[Other genes on the map]
* PDUR_13565: acyl carrier protein [K02078]
* PDUR_13970: hypothetical protein [K02078]

Name of this pathway: Mycolic acid biosynthesis - Paenibacillus durus
KEGG pathway pdu00074
Class: Metabolism > Lipid metabolism
